Gut microbiome atlas model msp_0034: Propanoate metabolism
Organism: [Faecalibacterium] sp. CAG:74 (metagenomic species pangenome msp_0034)
7 reactions.
The model file names no subsystems; reactions are grouped by the subsystem or pathway that their identifiers have in BiGG, VMH, KEGG or MetaCyc, so a group may be only a fragment of its pathway.

- Glycerone-phosphate => Phosphate + H+ + 2-Oxopropanal in the cytosol. Glycerone-phosphate phospho-lyase (EC 4.2.3.3), no gene assigned.
- NADH + H+ + L-Lactaldehyde => NAD + 1,2-Propanediol in the cytosol. Propane-1,2-diol:NAD+ oxidoreductase (EC 1.1.1.77), no gene assigned.
- NADH + H+ + Propanal => NAD + Optal in the cytosol. Propane-1,3-diol:NAD+ 1-oxidoreductase (EC 1.1.1.202), no gene assigned.
- CoA + 2-Oxobutyrate => Formate + Propionyl-CoA in the cytosol. Acetyl-CoA:formate C-acetyltransferase (EC 2.3.1.54), no gene assigned.
- Phosphate + H+ + Propionyl-CoA <=> CoA + Propionyl phosphate in the cytosol. acetyl-CoA:phosphate acetyltransferase (EC 2.3.1.8), no gene assigned.
- ADP + Propionyl phosphate => ATP + H+ + Propionate in the cytosol. ATP:acetate phosphotransferase (EC 2.7.2.1, 2.7.2.15), no gene assigned.
- Propionyl-CoA + Electron-transferring flavoprotein <=> Acrylyl-CoA + Reduced electron-transferring flavoprotein in the cytosol. Propanoyl-CoA:(acceptor) 2,3-oxidoreductase (EC 1.3.99.3), no gene assigned.